Amino acid metabolism > biosynthesis > glutamate family > histidine > ribose-phosphate diphosphokinase
Arabidopsis thaliana, MapMan bin assignment (Mercator4 X4, Ensembl Plants 39)

Identifier: 4.1.1.2.1
Parent bin: Amino acid metabolism > biosynthesis > glutamate family > histidine

Genes assigned to this bin (1):
- PRS3 (phosphoribosyl pyrophosphate (PRPP) synthase 3)
